AGORA2 Eggerthella lenta 16A: Arginine and proline metabolism
Organism: Eggerthella lenta 16A
23 reactions and 48 genes.

1. 5-deoxyadenosine nuclosidase (5DOAN)
   5-Deoxyadenosine + H2O => 5-deoxyribose + Adenine  (cytosol)

2. acetylornithine transaminase (ACOTA), EC 2.6.1.11
   N(2)-acetyl-L-ornithine + 2-Oxoglutarate <=> 2-acetamido-5-oxopentanoate + L-glutamate  (cytosol)
   Genes: Eggerthella_lenta_16A.CDS.2279 or Eggerthella_lenta_16A.CDS.2279_CDS
   MetaNetX MNXR30610

3. glutamate 5-kinase (GLU5K), EC 2.7.2.11
   ATP + L-glutamate => ADP + L-Glutamate 5-phosphate  (cytosol)
   Genes: Eggerthella_lenta_16A.CDS.711_CDS or Eggerthella_lenta_16A.CDS.711
   MetaNetX MNXR32778

4. Glutamate-5-semialdehyde dehydrogenase, reversible (G5SDr), EC 1.2.1.41
   L-Glutamate 5-phosphate + H+ + NADPH <=> L-Glutamate 5-semialdehyde + NADP+ + phosphate  (cytosol)
   Genes: Eggerthella_lenta_16A.CDS.712_CDS or Eggerthella_lenta_16A.CDS.712
   MetaNetX MNXR2454

5. ornithine transacetylase (ORNTAC), EC 2.3.1.35
   N(2)-acetyl-L-ornithine + L-glutamate <=> N-acetyl-L-glutamate(2-) + Ornithine  (cytosol)
   Genes: Eggerthella_lenta_16A.CDS.2095_CDS or Eggerthella_lenta_16A.CDS.2281_CDS or Eggerthella_lenta_16A.CDS.2095 or Eggerthella_lenta_16A.CDS.2281
   MetaNetX MNXR32051

6. acetylglutamate kinase (ACGK), EC 2.7.2.8
   N-acetyl-L-glutamate(2-) + ATP => N-acetyl-L-gamma-glutamyl phosphate(3-) + ADP  (cytosol)
   Genes: (Eggerthella_lenta_16A.CDS.2280_CDS or Eggerthella_lenta_16A.CDS.2280) or (Eggerthella_lenta_16A.CDS.2280_CDS or Eggerthella_lenta_16A.CDS.2280)
   MetaNetX MNXR382

7. L-Arginine:glycine amidinotransferase (ARGAMDTR)
   4-Aminobutanoate + L-arginine <=> 4-Guanidinobutanoate + Ornithine  (cytosol)
   Genes: Eggerthella_lenta_16A.CDS.2576_CDS or Eggerthella_lenta_16A.CDS.2576

8. ornithine transaminase (ORNTA), EC 2.6.1.13
   2-Oxoglutarate + Ornithine => L-Glutamate 5-semialdehyde + L-glutamate  (cytosol)
   MetaNetX MNXR32050

9. Agmantine deiminase (AGMD), EC 3.5.3.12
   agmatinium(2+) + H2O => N-Carbamoylputrescine + Ammonium  (cytosol)
   Genes: Eggerthella_lenta_16A.CDS.666_CDS or Eggerthella_lenta_16A.CDS.2968_CDS or Eggerthella_lenta_16A.CDS.3482_CDS or Eggerthella_lenta_16A.CDS.2557_CDS or Eggerthella_lenta_16A.CDS.2968 or Eggerthella_lenta_16A.CDS.666 or Eggerthella_lenta_16A.CDS.2557 or Eggerthella_lenta_16A.CDS.3482
   MetaNetX MNXR81576

10. allophanate hydrolase (ALPHNH), EC 3.5.1.54
   Allophanate + H2O + 3 H+ => 2 CO2 + 2 Ammonium  (cytosol)
   Genes: (Eggerthella_lenta_16A.CDS.390_CDS or Eggerthella_lenta_16A.CDS.390) and (Eggerthella_lenta_16A.CDS.391_CDS or Eggerthella_lenta_16A.CDS.391)
   MetaNetX MNXR81667

11. amidase (AMID), EC 3.5.1.4
   4-Guanidinobutanamide + H2O => 4-Guanidinobutanoate + Ammonium  (cytosol)
   Genes: Eggerthella_lenta_16A.CDS.1941_CDS or Eggerthella_lenta_16A.CDS.1941
   MetaNetX MNXR81677

12. amidase (AMID2), EC 3.5.1.4
   H2O + 2-Phenylacetamide => Ammonium + phenylacetate  (cytosol)
   Genes: Eggerthella_lenta_16A.CDS.1941 or Eggerthella_lenta_16A.CDS.1941_CDS
   MetaNetX MNXR81678

13. amidase (AMID4), EC 3.5.1.4
   Acetamide + H2O => Acetate + Ammonium  (cytosol)
   Genes: Eggerthella_lenta_16A.CDS.1941_CDS or Eggerthella_lenta_16A.CDS.1941
   MetaNetX MNXR81680

14. amidase (AMID5), EC 3.5.1.4
   Acrylamide + H2O => acrylate + Ammonium  (cytosol)
   Genes: Eggerthella_lenta_16A.CDS.1941_CDS or Eggerthella_lenta_16A.CDS.1941
   MetaNetX MNXR81681

15. Arginine deiminase (ARGDA), EC 3.5.3.6
   L-arginine + H2O => L-citrulline + Ammonium  (cytosol)
   Genes: (Eggerthella_lenta_16A.CDS.366 or Eggerthella_lenta_16A.CDS.766_CDS or Eggerthella_lenta_16A.CDS.366_CDS or Eggerthella_lenta_16A.CDS.766) or (Eggerthella_lenta_16A.CDS.366_CDS or Eggerthella_lenta_16A.CDS.766_CDS or Eggerthella_lenta_16A.CDS.366 or Eggerthella_lenta_16A.CDS.766)
   MetaNetX MNXR81722

16. Carbamate kinase (CBMKr), EC 2.7.2.2
   ATP + CO2 + Ammonium <=> ADP + Carbamoyl phosphate + 2 H+  (cytosol)
   Genes: Eggerthella_lenta_16A.CDS.3481 or Eggerthella_lenta_16A.CDS.2969_CDS or Eggerthella_lenta_16A.CDS.2969 or Eggerthella_lenta_16A.CDS.3481_CDS or Eggerthella_lenta_16A.CDS.768_CDS or Eggerthella_lenta_16A.CDS.768
   MetaNetX MNXR81878

17. L-Erythro-4-Hydroxyglutamate:2-Oxoglutarate Aminotransferase (EHGLAT), EC 2.6.1.1
   2-Oxoglutarate + erythro-4-hydroxy-L-glutamate(1-) => 4-hydroxy-2-oxoglutarate(2-) + L-glutamate  (cytosol)
   Genes: Eggerthella_lenta_16A.CDS.402 or Eggerthella_lenta_16A.CDS.368_CDS or Eggerthella_lenta_16A.CDS.368 or Eggerthella_lenta_16A.CDS.402_CDS
   MetaNetX MNXR33771

18. gamma-glutamyl-gamma aminobutyric acid dehydrogenase (GGGABADr), EC 1.2.1.-
   gamma-glutamyl-gamma-butyraldehyde + H2O + NADP+ <=> gamma-glutamyl-gamma aminobutyric acid + 2 H+ + NADPH  (cytosol)
   Genes: Eggerthella_lenta_16A.CDS.942_CDS or Eggerthella_lenta_16A.CDS.942
   MetaNetX MNXR2598

19. Gamma-glutamyl-gamma aminobutyric acid dehydrogenase, NAD (GGGABARr), EC 1.2.1.-
   gamma-glutamyl-gamma-butyraldehyde + H2O + NAD+ <=> gamma-glutamyl-gamma aminobutyric acid + 2 H+ + NADH  (cytosol)
   Genes: Eggerthella_lenta_16A.CDS.942 or Eggerthella_lenta_16A.CDS.942_CDS
   MetaNetX MNXR85589

20. 5-Methylthioribose-1-Phosphate Isomerase (MTRI), EC 5.3.1.23
   5-Methylthio-5-deoxy-D-ribose 1-phosphate <=> 5-Methylthio-5-deoxy-D-ribulose 1-phosphate  (cytosol)
   Genes: Eggerthella_lenta_16A.CDS.265 or Eggerthella_lenta_16A.CDS.265_CDS
   Rhea 19992; KEGG R04420; MetaNetX MNXR101759

21. L-ProlineNADP+ 5-oxidoreductase (P5CRyr), EC 1.5.1.2
   NADP+ + L-proline <=> 1-Pyrroline-5-carboxylate + 2 H+ + NADPH  (cytosol)
   Genes: Eggerthella_lenta_16A.CDS.2215_CDS or Eggerthella_lenta_16A.CDS.2215
   MetaNetX MNXR7299

22. L-ProlineNAD+ 5-Oxidoreductase (PRO1x), EC 1.5.1.2, 1.5.99.8
   NAD+ + L-proline => 1-Pyrroline-5-carboxylate + 2 H+ + NADH  (cytosol)
   Genes: Eggerthella_lenta_16A.CDS.2215 or Eggerthella_lenta_16A.CDS.2215_CDS
   Rhea 14108; KEGG R01248; MetaNetX MNXR102303

23. Succinylarginine dihydrolase (SADH), EC 2.6.1.69
   2 H2O + 2 H+ + N2-Succinyl-L-arginine => CO2 + 2 Ammonium + N2-Succinyl-L-ornithine  (cytosol)
   Genes: Eggerthella_lenta_16A.CDS.766 or Eggerthella_lenta_16A.CDS.366_CDS or Eggerthella_lenta_16A.CDS.766_CDS or Eggerthella_lenta_16A.CDS.366
   MetaNetX MNXR84149